Organism: Sulfuritalea hydrogenivorans sk43H DSM 22779, genome GCF_000828635.1 (Betaproteobacteria); 6 of 9 orthologous groups of one pathway present.

- NadB, Aspartate oxidase (COG0029; EC 1.4.3.16): SUTH_RS10920 (WP_041099227.1, 530 aa)
  L-aspartate + O2 = iminosuccinate + H2O2
- NadA, Quinolinate synthase (COG0379; EC 2.5.1.72): SUTH_RS00265 (WP_041096180.1, 365 aa)
  iminosuccinate + dihydroxyacetone phosphate = quinolinate + phosphate + 2 H2O + H(+)
- NadC, Nicotinate-nucleotide pyrophosphorylase (COG0157; EC 2.4.2.19): SUTH_RS07715 (WP_041098338.1, 282 aa)
  nicotinate beta-D-ribonucleotide + CO2 + diphosphate = quinolinate + 5-phospho-alpha-D-ribose 1-diphosphate + 2 H(+)
- NadD, Nicotinate mononucleotide adenylyltransferase (COG1057; EC 2.7.7.18): SUTH_RS00940 (WP_041096378.1, 235 aa)
  nicotinate beta-D-ribonucleotide + ATP + H(+) = deamido-NAD(+) + diphosphate
- NadE, NAD+ synthase (COG0171; EC 6.3.1.5): SUTH_RS04330 (WP_041097370.1, 540 aa), SUTH_RS10660 (WP_041099148.1, 298 aa)
  deamido-NAD(+) + NH4(+) + ATP = AMP + diphosphate + NAD(+) + H(+)
- PncC, Nicotinamide mononucleotide deamidase (COG1546; EC 3.5.1.42): SUTH_RS17255 (WP_041101019.1, 163 aa)
  beta-nicotinamide D-ribonucleotide + H2O = nicotinate beta-D-ribonucleotide + NH4(+)
Not found in this genome: PncB (COG1488), NadR (COG1056), NadR3 (COG3172)

Pathway or system: NAD biosynthesis.
